Glycolysis in Gordonia oryzae

Class: Carbohydrate degradation. Proteins placed by automatic annotation (unreviewed entries).

Sub-pathway: D-glyceraldehyde 3-phosphate and glycerone phosphate from D-glucose
Step 2 of 4: glucose-6-phosphate isomerase (EC 5.3.1.9). Genes: pgi (EF294_20775, A0A3N4GCV4)
  alpha-D-glucose 6-phosphate = beta-D-fructose 6-phosphate [RHEA:11816]
Step 3 of 4: 6-phosphofructokinase (EC 2.7.1.11). Genes: pfkA (EF294_09565, A0A3N4GT38)
  beta-D-fructose 6-phosphate + ATP = beta-D-fructose 1,6-bisphosphate + ADP + H(+) [RHEA:16109]
Step 4 of 4: fructose-bisphosphate aldolase (EC 4.1.2.13). Genes: EF294_20260 (A0A3N4G3G2)
  beta-D-fructose 1,6-bisphosphate = D-glyceraldehyde 3-phosphate + dihydroxyacetone phosphate [RHEA:14729]

Sub-pathway: D-glyceraldehyde 3-phosphate from glycerone phosphate
Step 1 of 1: triose-phosphate isomerase (EC 5.3.1.1). Genes: tpiA (EF294_01020, A0A3N4GZR1)
  D-glyceraldehyde 3-phosphate = dihydroxyacetone phosphate [RHEA:18585]

Sub-pathway: pyruvate from D-glyceraldehyde 3-phosphate
Step 2 of 5: phosphoglycerate kinase (EC 2.7.2.3). Genes: pgk (EF294_01015, A0A3N4GV36)
  (2R)-3-phosphoglycerate + ATP = (2R)-3-phospho-glyceroyl phosphate + ADP [RHEA:14801]
Step 3 of 5: phosphoglycerate mutase (2,3-diphosphoglycerate-dependent) (EC 5.4.2.11); phosphoglycerate mutase (2,3-diphosphoglycerate-independent) (EC 5.4.2.12). Genes: gpmA (EF294_02175, A0A3N4GRZ9)
  (2R)-2-phosphoglycerate = (2R)-3-phosphoglycerate [RHEA:15901]
Step 4 of 5: phosphopyruvate hydratase (EC 4.2.1.11). Genes: eno (EF294_05810, A0A3N4GV23)
  (2R)-2-phosphoglycerate = phosphoenolpyruvate + H2O [RHEA:10164]
Step 5 of 5: pyruvate kinase (EC 2.7.1.40). Genes: pyk (EF294_08465, A0A3N4GQZ5)
  pyruvate + ATP = phosphoenolpyruvate + ADP + H(+) [RHEA:18157]
